Organism: Capitella teleta. Proteins placed by automatic annotation (unreviewed entries).

Sub-pathway: S-adenosyl-L-methionine from L-methionine
Step 1 of 1: methionine adenosyltransferase (EC 2.5.1.6). Genes: CapteG183346 (R7UKT2)
  L-methionine + ATP + H2O = S-adenosyl-L-methionine + phosphate + diphosphate [RHEA:21080]

Not placed at a step:
Other members. Genes: CapteG48086 (R7T844), CapteG100199 (R7U7B3)

Pathway: S-adenosyl-L-methionine biosynthesis (amino-acid biosynthesis) in Capitella teleta.
